Cell Envelope Biosynthesis in Oceanisphaera psychrotolerans LAM WHM ZC
Subsystem of EMBL GEMs Oceanisphaera psychrotolerans LAM WHM ZC, a genome-scale metabolic model of Oceanisphaera psychrotolerans LAM WHM ZC. It holds 123 reactions and 39 genes.
The model file names no subsystems; reactions are grouped by the subsystem or pathway that their identifiers have in BiGG, VMH, KEGG or MetaCyc, so a group may be only a fragment of its pathway.

1. 3-oxoacyl-[acyl-carrier-protein] reductase (n-C4:0), EC 1.1.1.100
   Acetoacetyl-ACP + H+ + NADPH <-> (3R)-3-Hydroxyacyl-[acyl-carrier protein] + NADP+  (cytosol)
   Genes: WP_071471424.1 or WP_071471673.1 or WP_071474131.1

2. 3-hydroxyacyl-[acyl-carrier-protein] dehydratase (n-C4:0), EC 4.2.1.58
   (3R)-3-Hydroxyacyl-[acyl-carrier protein] -> But-2-enoyl-[acyl-carrier protein] + H2O  (cytosol)
   Genes: WP_071473405.1 or WP_071474109.1

3. Enoyl-[acyl-carrier-protein] reductase (NADH) (n-C4:0), EC 2.3.1.-
   But-2-enoyl-[acyl-carrier protein] + H+ + NADH -> Butyryl-ACP (n-C4:0ACP) + NAD+  (cytosol)

4. 3-oxoacyl-[acyl-carrier-protein] synthase (n-C6:0), EC 2.3.1.86
   Butyryl-ACP (n-C4:0ACP) + H+ + Malonyl-[acyl-carrier protein] -> 3-Oxohexanoyl-[acyl-carrier protein] + Acyl carrier protein + CO2  (cytosol)
   Genes: WP_071471733.1 or WP_071474129.1

5. 3-oxoacyl-[acyl-carrier-protein] reductase (n-C6:0), EC 2.3.1.86
   3-Oxohexanoyl-[acyl-carrier protein] + H+ + NADPH <-> (R)-3-Hydroxyhexanoyl-[acyl-carrier protein] + NADP+  (cytosol)
   Genes: WP_071471424.1 or WP_071471673.1 or WP_071474131.1

6. 3-hydroxyacyl-[acyl-carrier-protein] dehydratase (n-C6:0), EC 4.2.1.59
   (R)-3-Hydroxyhexanoyl-[acyl-carrier protein] -> H2O + Trans-Hex-2-enoyl-[acyl-carrier protein]  (cytosol)
   Genes: WP_071473405.1 or WP_071474109.1

7. Enoyl-[acyl-carrier-protein] reductase (NADH) (n-C6:0), EC 2.3.1.-
   H+ + NADH + Trans-Hex-2-enoyl-[acyl-carrier protein] -> Hexanoyl-ACP (n-C6:0ACP) + NAD+  (cytosol)

8. 3-oxoacyl-[acyl-carrier-protein] synthase (n-C8:0), EC 2.3.1.86
   H+ + Hexanoyl-ACP (n-C6:0ACP) + Malonyl-[acyl-carrier protein] -> 3-Oxooctanoyl-[acyl-carrier protein] + Acyl carrier protein + CO2  (cytosol)
   Genes: WP_071471733.1 or WP_071474129.1

9. 3-oxoacyl-[acyl-carrier-protein] reductase (n-C8:0), EC 2.3.1.86
   3-Oxooctanoyl-[acyl-carrier protein] + H+ + NADPH <-> (R)-3-Hydroxyoctanoyl-[acyl-carrier protein] + NADP+  (cytosol)
   Genes: WP_071471424.1 or WP_071471673.1 or WP_071474131.1

10. 3-hydroxyacyl-[acyl-carrier-protein] dehydratase (n-C8:0), EC 4.2.1.59
   (R)-3-Hydroxyoctanoyl-[acyl-carrier protein] -> H2O + Trans-Oct-2-enoyl-[acyl-carrier protein]  (cytosol)
   Genes: WP_071473405.1 or WP_071474109.1

11. Enoyl-[acyl-carrier-protein] reductase (NADH) (n-C8:0), EC 2.3.1.-
   H+ + NADH + Trans-Oct-2-enoyl-[acyl-carrier protein] -> NAD+ + Octanoyl-ACP (n-C8:0ACP)  (cytosol)

12. 3-oxoacyl-[acyl-carrier-protein] synthase (n-C10:0), EC 2.3.1.86
   H+ + Malonyl-[acyl-carrier protein] + Octanoyl-ACP (n-C8:0ACP) -> 3-Oxodecanoyl-[acyl-carrier protein] + Acyl carrier protein + CO2  (cytosol)
   Genes: WP_071471733.1 or WP_071474129.1

13. 3-oxoacyl-[acyl-carrier-protein] reductase (n-C10:0), EC 2.3.1.86
   3-Oxodecanoyl-[acyl-carrier protein] + H+ + NADPH <-> (R)-3-Hydroxydecanoyl-[acyl-carrier protein] + NADP+  (cytosol)
   Genes: WP_071471424.1 or WP_071471673.1 or WP_071474131.1

14. 3-hydroxyacyl-[acyl-carrier-protein] dehydratase (n-C10:0), EC 4.2.1.59
   (R)-3-Hydroxydecanoyl-[acyl-carrier protein] -> H2O + Trans-Dec-2-enoyl-[acyl-carrier protein]  (cytosol)
   Genes: WP_071473405.1 or WP_071474109.1

15. Trans-2-decenoyl-ACP isomerase
   Trans-Dec-2-enoyl-[acyl-carrier protein] <-> Cis-dec-3-enoyl-[acyl-carrier protein] (n-C10:1)  (cytosol)
   Genes: WP_071474109.1

16. 3-oxoacyl-[acyl-carrier-protein] synthase (n-C12:1), EC 2.3.1.41
   Cis-dec-3-enoyl-[acyl-carrier protein] (n-C10:1) + H+ + Malonyl-[acyl-carrier protein] -> 3-oxo-cis-dodec-5-enoyl-[acyl-carrier protein] + Acyl carrier protein + CO2  (cytosol)
   Genes: WP_071471733.1

17. 3-oxoacyl-[acyl-carrier-protein] reductase (n-C12:1), EC 1.1.1.100
   3-oxo-cis-dodec-5-enoyl-[acyl-carrier protein] + H+ + NADPH -> (R)-3-hydroxy-cis-dodec-5-enoyl-[acyl-carrier protein] + NADP+  (cytosol)
   Genes: WP_071471424.1 or WP_071471673.1 or WP_071474131.1

18. 3-hydroxyacyl-[acyl-carrier-protein] dehydratase (n-C12:1), EC 4.2.1.61
   (R)-3-hydroxy-cis-dodec-5-enoyl-[acyl-carrier protein] -> H2O + Trans-3-cis-5-dodecenoyl-[acyl-carrier protein]  (cytosol)
   Genes: WP_071473405.1 or WP_071474109.1

19. Enoyl-[acyl-carrier-protein] reductase (NADH) (n-C12:1), EC 1.3.1.9
   H+ + NADH + Trans-3-cis-5-dodecenoyl-[acyl-carrier protein] -> Cis-dodec-5-enoyl-[acyl-carrier protein] (n-C12:1) + NAD+  (cytosol)

20. 3-oxoacyl-[acyl-carrier-protein] synthase (n-C14:1), EC 2.3.1.41
   Cis-dodec-5-enoyl-[acyl-carrier protein] (n-C12:1) + H+ + Malonyl-[acyl-carrier protein] -> 3-oxo-cis-myristol-7-eoyl-[acyl-carrier protein] + Acyl carrier protein + CO2  (cytosol)
   Genes: WP_071471733.1

21. 3-oxoacyl-[acyl-carrier-protein] reductase (n-C14:1), EC 1.1.1.100
   3-oxo-cis-myristol-7-eoyl-[acyl-carrier protein] + H+ + NADPH -> (R)-3-hydroxy-cis-myristol-7-eoyl-[acyl-carrier protein] + NADP+  (cytosol)
   Genes: WP_071471424.1 or WP_071471673.1 or WP_071474131.1

22. 3-hydroxyacyl-[acyl-carrier-protein] dehydratase (n-C14:1), EC 4.2.1.61
   (R)-3-hydroxy-cis-myristol-7-eoyl-[acyl-carrier protein] -> H2O + Trans-3-cis-7-myristoleoyl-[acyl-carrier protein]  (cytosol)
   Genes: WP_071473405.1 or WP_071474109.1

23. Enoyl-[acyl-carrier-protein] reductase (NADH) (n-C14:1), EC 1.3.1.9
   H+ + NADH + Trans-3-cis-7-myristoleoyl-[acyl-carrier protein] -> NAD+ + Cis-tetradec-7-enoyl-[acyl-carrier protein] (n-C14:1)  (cytosol)

24. 3-oxoacyl-[acyl-carrier-protein] synthase (n-C16:1), EC 2.3.1.41
   H+ + Malonyl-[acyl-carrier protein] + Cis-tetradec-7-enoyl-[acyl-carrier protein] (n-C14:1) -> 3-oxo-cis-palm-9-eoyl-[acyl-carrier protein] + Acyl carrier protein + CO2  (cytosol)
   Genes: WP_071471733.1

25. 3-oxoacyl-[acyl-carrier-protein] reductase (n-C16:1), EC 1.1.1.100
   3-oxo-cis-palm-9-eoyl-[acyl-carrier protein] + H+ + NADPH -> (R)-3-hydroxy-cis-palm-9-eoyl-[acyl-carrier protein] + NADP+  (cytosol)
   Genes: WP_071471424.1 or WP_071471673.1 or WP_071474131.1

26. 3-hydroxyacyl-[acyl-carrier-protein] dehydratase (n-C16:1), EC 4.2.1.61
   (R)-3-hydroxy-cis-palm-9-eoyl-[acyl-carrier protein] -> H2O + Trans-3-cis-9-palmitoleoyl-[acyl-carrier protein]  (cytosol)
   Genes: WP_071473405.1 or WP_071474109.1

27. Enoyl-[acyl-carrier-protein] reductase (NADH) (n-C16:1), EC 1.3.1.9
   H+ + NADH + Trans-3-cis-9-palmitoleoyl-[acyl-carrier protein] -> Cis-hexadec-9-enoyl-[acyl-carrier protein] (n-C16:1) + NAD+  (cytosol)

28. 3-oxoacyl-[acyl-carrier-protein] synthase (n-C18:1), EC 2.3.1.179
   H+ + Cis-hexadec-9-enoyl-[acyl-carrier protein] (n-C16:1) + Malonyl-[acyl-carrier protein] -> 3-oxo-cis-vacc-11-enoyl-[acyl-carrier protein] + Acyl carrier protein + CO2  (cytosol)
   Genes: WP_071471733.1 or WP_071474129.1

29. 3-oxoacyl-[acyl-carrier-protein] reductase (n-C18:1), EC 1.1.1.100
   3-oxo-cis-vacc-11-enoyl-[acyl-carrier protein] + H+ + NADPH -> (R)-3-hydroxy-cis-vacc-11-enoyl-[acyl-carrier protein] + NADP+  (cytosol)
   Genes: WP_071471424.1 or WP_071471673.1 or WP_071474131.1

30. 3-hydroxyacyl-[acyl-carrier-protein] dehydratase (n-C18:1), EC 4.2.1.61
   (R)-3-hydroxy-cis-vacc-11-enoyl-[acyl-carrier protein] -> H2O + Trans-3-cis-11-vacceoyl-[acyl-carrier protein]  (cytosol)
   Genes: WP_071473405.1 or WP_071474109.1

31. Enoyl-[acyl-carrier-protein] reductase (NADPH) (n-C18:1), EC 1.3.1.10
   H+ + NADPH + Trans-3-cis-11-vacceoyl-[acyl-carrier protein] -> NADP+ + Cis-octadec-11-enoyl-[acyl-carrier protein] (n-C18:1)  (cytosol)

32. Acyl-[acyl-carrier-protein] synthetase  (n-C14:1), EC 6.2.1.20
   Acyl carrier protein + ATP + Tetradecenoate (n-C14:1) -> AMP + Diphosphate + Cis-tetradec-7-enoyl-[acyl-carrier protein] (n-C14:1)  (cytosol)

33. Fatty-acyl-ACP hydrolase, EC 3.1.2.14
   H2O + Cis-tetradec-7-enoyl-[acyl-carrier protein] (n-C14:1) -> Acyl carrier protein + H+ + Tetradecenoate (n-C14:1)  (cytosol)
   Genes: WP_071471212.1

34. Acyl-[acyl-carrier-protein] synthetase  (n-C16:0), EC 6.2.1.20
   Acyl carrier protein + ATP + Hexadecanoate (n-C16:0) -> AMP + Palmitoyl-ACP (n-C16:0ACP) + Diphosphate  (cytosol)

35. 3-oxoacyl-[acyl-carrier-protein] synthase (n-C18:0), EC 2.3.1.41
   H+ + Malonyl-[acyl-carrier protein] + Palmitoyl-ACP (n-C16:0ACP) -> 3-Oxooctadecanoyl-[acyl-carrier protein] + Acyl carrier protein + CO2  (cytosol)
   Genes: WP_071471733.1 or WP_071474129.1

36. 3-oxoacyl-[acyl-carrier-protein] reductase (n-C18:0), EC 1.1.1.100
   3-Oxooctadecanoyl-[acyl-carrier protein] + H+ + NADPH <-> (R)-3-Hydroxyoctadecanoyl-[acyl-carrier protein] + NADP+  (cytosol)
   Genes: WP_071471424.1 or WP_071471673.1 or WP_071474131.1

37. 3-hydroxyacyl-[acyl-carrier-protein] dehydratase (n-C18:0), EC 4.2.1.61
   (R)-3-Hydroxyoctadecanoyl-[acyl-carrier protein] -> H2O + Trans-octadec-2-enoyl-[acyl-carrier protein]  (cytosol)
   Genes: WP_071473405.1 or WP_071474109.1

38. Enoyl-[acyl-carrier-protein] reductase (NADH) (n-C18:0), EC 1.3.1.9
   H+ + NADH + Trans-octadec-2-enoyl-[acyl-carrier protein] -> NAD+ + Octadecanoyl-ACP (n-C18:0ACP)  (cytosol)

39. Acyl-[acyl-carrier-protein] synthetase  (n-C16:1)
   Acyl carrier protein + ATP + Hexadecenoate (n-C16:1) -> AMP + Cis-hexadec-9-enoyl-[acyl-carrier protein] (n-C16:1) + Diphosphate  (cytosol)

40. Fatty-acyl-ACP hydrolase, EC 3.1.2.14
   H2O + Cis-hexadec-9-enoyl-[acyl-carrier protein] (n-C16:1) -> Acyl carrier protein + H+ + Hexadecenoate (n-C16:1)  (cytosol)
   Genes: WP_071471212.1

41. Acyl-[acyl-carrier-protein] synthetase  (n-C18:1)
   Acyl carrier protein + ATP + Octadecenoate (n-C18:1) -> AMP + Cis-octadec-11-enoyl-[acyl-carrier protein] (n-C18:1) + Diphosphate  (cytosol)

42. Acyl-[acyl-carrier-protein] synthetase  (n-C12:0), EC 6.2.1.
   Acyl carrier protein + ATP + Dodecanoate (n-C12:0) -> AMP + Dodecanoyl-ACP (n-C12:0ACP) + Diphosphate  (cytosol)

43. 3-oxoacyl-[acyl-carrier-protein] synthase (n-C14:0), EC 2.3.1.86
   Dodecanoyl-ACP (n-C12:0ACP) + H+ + Malonyl-[acyl-carrier protein] -> 3-Oxotetradecanoyl-[acyl-carrier protein] + Acyl carrier protein + CO2  (cytosol)
   Genes: WP_071471733.1 or WP_071474129.1

44. 3-oxoacyl-[acyl-carrier-protein] reductase (n-C14:0), EC 2.3.1.86
   3-Oxotetradecanoyl-[acyl-carrier protein] + H+ + NADPH <-> (R)-3-Hydroxytetradecanoyl-[acyl-carrier protein] + NADP+  (cytosol)
   Genes: WP_071471424.1 or WP_071471673.1 or WP_071474131.1

45. 3-hydroxyacyl-[acyl-carrier-protein] dehydratase (n-C14:0), EC 4.2.1.59
   (R)-3-Hydroxytetradecanoyl-[acyl-carrier protein] -> H2O + Trans-Tetradec-2-enoyl-[acyl-carrier protein]  (cytosol)
   Genes: WP_071473405.1 or WP_071474109.1

46. Enoyl-[acyl-carrier-protein] reductase (NADH) (n-C14:0), EC 2.3.1.-
   H+ + NADH + Trans-Tetradec-2-enoyl-[acyl-carrier protein] -> Myristoyl-ACP (n-C14:0ACP) + NAD+  (cytosol)

47. 3-oxoacyl-[acyl-carrier-protein] synthase (n-C16:0), EC 2.3.1.86
   H+ + Malonyl-[acyl-carrier protein] + Myristoyl-ACP (n-C14:0ACP) -> 3-Oxohexadecanoyl-[acyl-carrier protein] + Acyl carrier protein + CO2  (cytosol)
   Genes: WP_071471733.1 or WP_071474129.1

48. 3-oxoacyl-[acyl-carrier-protein] reductase (n-C16:0), EC 2.3.1.86
   3-Oxohexadecanoyl-[acyl-carrier protein] + H+ + NADPH <-> R-3-hydroxypalmitoyl-[acyl-carrier protein] + NADP+  (cytosol)
   Genes: WP_071471424.1 or WP_071471673.1 or WP_071474131.1

49. 3-hydroxyacyl-[acyl-carrier-protein] dehydratase (n-C16:0), EC 4.2.1.59
   R-3-hydroxypalmitoyl-[acyl-carrier protein] -> H2O + Trans-Hexadec-2-enoyl-[acyl-carrier protein]  (cytosol)
   Genes: WP_071473405.1 or WP_071474109.1

50. Enoyl-[acyl-carrier-protein] reductase (NADPH) (n-C16:0), EC 1.3.1.10
   H+ + NADPH + Trans-Hexadec-2-enoyl-[acyl-carrier protein] -> NADP+ + Palmitoyl-ACP (n-C16:0ACP)  (cytosol)

51. Fatty-acyl-ACP hydrolase, EC 3.1.2.14
   H2O + Palmitoyl-ACP (n-C16:0ACP) -> Acyl carrier protein + H+ + Hexadecanoate (n-C16:0)  (cytosol)
   Genes: WP_071471212.1

52. Acyl-[acyl-carrier-protein] synthetase  (n-C10:0), EC 6.2.1.20
   Acyl carrier protein + ATP + Decanoate (n-C10:0) -> AMP + Decanoyl-ACP (n-C10:0ACP) + Diphosphate  (cytosol)

53. 3-oxoacyl-[acyl-carrier-protein] synthase (n-C12:0), EC 2.3.1.86
   Decanoyl-ACP (n-C10:0ACP) + H+ + Malonyl-[acyl-carrier protein] -> 3-Oxododecanoyl-[acyl-carrier protein] + Acyl carrier protein + CO2  (cytosol)
   Genes: WP_071471733.1 or WP_071474129.1

54. 3-oxoacyl-[acyl-carrier-protein] reductase (n-C12:0), EC 2.3.1.86
   3-Oxododecanoyl-[acyl-carrier protein] + H+ + NADPH <-> (R)-3-Hydroxydodecanoyl-[acyl-carrier protein] + NADP+  (cytosol)
   Genes: WP_071471424.1 or WP_071471673.1 or WP_071474131.1

55. 3-hydroxyacyl-[acyl-carrier-protein] dehydratase (n-C12:0), EC 4.2.1.59
   (R)-3-Hydroxydodecanoyl-[acyl-carrier protein] -> H2O + Trans-Dodec-2-enoyl-[acyl-carrier protein]  (cytosol)
   Genes: WP_071473405.1 or WP_071474109.1

56. Enoyl-[acyl-carrier-protein] reductase (NADPH) (n-C12:0), EC 2.3.1.86
   H+ + NADPH + Trans-Dodec-2-enoyl-[acyl-carrier protein] -> Dodecanoyl-ACP (n-C12:0ACP) + NADP+  (cytosol)

57. Fatty-acyl-ACP hydrolase, EC 3.1.2.21
   Dodecanoyl-ACP (n-C12:0ACP) + H2O -> Acyl carrier protein + Dodecanoate (n-C12:0) + H+  (cytosol)
   Genes: WP_071471212.1

58. Acyl-[acyl-carrier-protein] synthetase  (n-C8:0), EC 6.2.1.
   Acyl carrier protein + ATP + Octanoate (n-C8:0) -> AMP + Octanoyl-ACP (n-C8:0ACP) + Diphosphate  (cytosol)

59. Fatty-acyl-ACP hydrolase, EC 3.1.2.21
   H2O + Octanoyl-ACP (n-C8:0ACP) -> Acyl carrier protein + H+ + Octanoate (n-C8:0)  (cytosol)
   Genes: WP_071471212.1

60. Fatty-acyl-ACP hydrolase, EC 3.1.2.21
   Decanoyl-ACP (n-C10:0ACP) + H2O -> Acyl carrier protein + Decanoate (n-C10:0) + H+  (cytosol)
   Genes: WP_071471212.1

61. Fatty-acyl-ACP hydrolase, EC 3.1.2.14
   H2O + Myristoyl-ACP (n-C14:0ACP) -> Acyl carrier protein + H+ + Tetradecanoate (n-C14:0)  (cytosol)
   Genes: WP_071471212.1

62. Ethanolamine ammonia-lyase, EC 4.3.1.7
   Ethanolamine -> Acetaldehyde + Ammonium  (cytosol)

63. Fatty-acid-CoA ligase (decanoate transport via vectoral Co-A coupling)
   ATP [cytosol] + CoA [cytosol] + Decanoate (n-C10:0) [periplasm] + H+ [periplasm] -> AMP [cytosol] + Decanoyl-CoA (n-C10:0CoA) [cytosol] + H+ [cytosol] + Diphosphate [cytosol]
   Genes: WP_071474057.1

64. Fatty-acid-CoA thioesterase (decanoate), EC 3.1.2.2
   Decanoyl-CoA (n-C10:0CoA) + H2O -> CoA + Decanoate (n-C10:0) + H+  (cytosol)
   Genes: WP_071473195.1

65. Fatty-acid-CoA ligase (dodecanoate transport via vectoral Co-A coupling)
   ATP [cytosol] + CoA [cytosol] + Dodecanoate (n-C12:0) [periplasm] + H+ [periplasm] -> AMP [cytosol] + Dodecanoyl-CoA (n-C12:0CoA) [cytosol] + H+ [cytosol] + Diphosphate [cytosol]
   Genes: WP_071474057.1

66. Fatty-acid-CoA thioesterase (dodecanoate), EC 3.1.2.2
   Dodecanoyl-CoA (n-C12:0CoA) + H2O -> CoA + Dodecanoate (n-C12:0) + H+  (cytosol)
   Genes: WP_071473195.1

67. Fatty-acid-CoA ligase (tetradecanoate transport via vectoral Co-A coupling)
   ATP [cytosol] + CoA [cytosol] + H+ [periplasm] + Tetradecanoate (n-C14:0) [periplasm] -> AMP [cytosol] + H+ [cytosol] + Diphosphate [cytosol] + Tetradecanoyl-CoA (n-C14:0CoA) [cytosol]
   Genes: WP_071474057.1

68. Fatty-acid-CoA thioesterase (tetradecanoate), EC 3.1.2.2
   H2O + Tetradecanoyl-CoA (n-C14:0CoA) -> CoA + H+ + Tetradecanoate (n-C14:0)  (cytosol)
   Genes: WP_071472869.1 or WP_071473195.1

69. Fatty-acid-CoA ligase (tetradecenoate transport via vectoral Co-A coupling)
   ATP [cytosol] + CoA [cytosol] + H+ [periplasm] + Tetradecenoate (n-C14:1) [periplasm] -> AMP [cytosol] + H+ [cytosol] + Diphosphate [cytosol] + Tetradecenoyl-CoA (n-C14:1CoA) [cytosol]
   Genes: WP_071474057.1

70. Fatty-acid-CoA thioesterase (tetradecenoate)
   H2O + Tetradecenoyl-CoA (n-C14:1CoA) -> CoA + H+ + Tetradecenoate (n-C14:1)  (cytosol)
   Genes: WP_071473195.1

71. Fatty-acid-CoA ligase (hexadecanoate transport via vectoral Co-A coupling)
   ATP [cytosol] + CoA [cytosol] + H+ [periplasm] + Hexadecanoate (n-C16:0) [periplasm] -> AMP [cytosol] + H+ [cytosol] + Palmitoyl-CoA (n-C16:0CoA) [cytosol] + Diphosphate [cytosol]
   Genes: WP_071474057.1

72. Fatty-acid-CoA thioesterase (hexadecanoate), EC 3.1.2.22
   H2O + Palmitoyl-CoA (n-C16:0CoA) -> CoA + H+ + Hexadecanoate (n-C16:0)  (cytosol)
   Genes: WP_071472869.1 or WP_071473195.1

73. Fatty-acid-CoA ligase (hexadecenoate transport via vectoral Co-A coupling)
   ATP [cytosol] + CoA [cytosol] + H+ [periplasm] + Hexadecenoate (n-C16:1) [periplasm] -> AMP [cytosol] + H+ [cytosol] + Hexadecenoyl-CoA (n-C16:1CoA) [cytosol] + Diphosphate [cytosol]
   Genes: WP_071474057.1

74. Fatty-acid-CoA thioesterase (hexadecenoate)
   H2O + Hexadecenoyl-CoA (n-C16:1CoA) -> CoA + H+ + Hexadecenoate (n-C16:1)  (cytosol)
   Genes: WP_071472869.1 or WP_071473195.1

75. Fatty-acid-CoA ligase (octadecanoate transport via vectoral Co-A coupling)
   ATP [cytosol] + CoA [cytosol] + H+ [periplasm] + Octadecanoate (n-C18:0) [periplasm] -> AMP [cytosol] + H+ [cytosol] + Diphosphate [cytosol] + Stearoyl-CoA (n-C18:0CoA) [cytosol]
   Genes: WP_071474057.1

76. Fatty-acid-CoA thioesterase (octadecanoate), EC 3.1.2.2
   H2O + Stearoyl-CoA (n-C18:0CoA) -> CoA + H+ + Octadecanoate (n-C18:0)  (cytosol)
   Genes: WP_071473195.1

77. Fatty-acid-CoA ligase (octadecenoate transport via vectoral Co-A coupling)
   ATP [cytosol] + CoA [cytosol] + H+ [periplasm] + Octadecenoate (n-C18:1) [periplasm] -> AMP [cytosol] + H+ [cytosol] + Octadecenoyl-CoA (n-C18:1CoA) [cytosol] + Diphosphate [cytosol]
   Genes: WP_071474057.1

78. Fatty-acid-CoA thioesterase (octadecenoate)
   H2O + Octadecenoyl-CoA (n-C18:1CoA) -> CoA + H+ + Octadecenoate (n-C18:1)  (cytosol)
   Genes: WP_071473195.1

79. Fatty-acid-CoA ligase (hexanoate transport via vectoral Co-A coupling)
   ATP [cytosol] + CoA [cytosol] + H+ [periplasm] + Hexanoate (n-C6:0) [periplasm] -> AMP [cytosol] + H+ [cytosol] + Hexanoyl-CoA (n-C6:0CoA) [cytosol] + Diphosphate [cytosol]
   Genes: WP_071474057.1

80. Fatty-acid-CoA thioesterase (hexanoate)
   H2O + Hexanoyl-CoA (n-C6:0CoA) -> CoA + H+ + Hexanoate (n-C6:0)  (cytosol)
   Genes: WP_071473195.1

81. Fatty-acid-CoA ligase (octanoate transport via vectoral Co-A coupling)
   ATP [cytosol] + CoA [cytosol] + H+ [periplasm] + Octanoate (n-C8:0) [periplasm] -> AMP [cytosol] + H+ [cytosol] + Octanoyl-CoA (n-C8:0CoA) [cytosol] + Diphosphate [cytosol]
   Genes: WP_071474057.1

82. Fatty-acid-CoA thioesterase (octanoate)
   H2O + Octanoyl-CoA (n-C8:0CoA) -> CoA + H+ + Octanoate (n-C8:0)  (cytosol)
   Genes: WP_071473195.1

83. Glucosamine-1-phosphate N-acetyltransferase, EC 2.3.1.157
   Acetyl-CoA + D-Glucosamine 1-phosphate -> N-Acetyl-D-glucosamine 1-phosphate + CoA + H+  (cytosol)
   Genes: WP_071471464.1

84. UDP-N-acetylglucosamine diphosphorylase, EC 2.7.7.23
   N-Acetyl-D-glucosamine 1-phosphate + H+ + UTP -> Diphosphate + UDP-N-acetyl-D-glucosamine  (cytosol)
   Genes: WP_071471464.1

85. UDP-N-acetylglucosamine 1-carboxyvinyltransferase, EC 2.5.1.7
   Phosphoenolpyruvate + UDP-N-acetyl-D-glucosamine -> Phosphate + UDP-N-acetyl-3-O-(1-carboxyvinyl)-D-glucosamine  (cytosol)
   Genes: WP_071472476.1

86. UDP-N-acetylenolpyruvoylglucosamine reductase, EC 1.3.1.98
   H+ + NADPH + UDP-N-acetyl-3-O-(1-carboxyvinyl)-D-glucosamine -> NADP+ + UDP-N-acetylmuramate  (cytosol)
   Genes: WP_071473066.1

87. UDP-N-acetylmuramoyl-L-alanine synthetase, EC 6.3.2.8
   L-Alanine + ATP + UDP-N-acetylmuramate -> ADP + H+ + Phosphate + UDP-N-acetylmuramoyl-L-alanine  (cytosol)
   Genes: WP_071472549.1

88. UDP-N-acetylmuramoyl-L-alanyl-D-glutamate synthetase, EC 6.3.2.9
   ATP + D-Glutamate + UDP-N-acetylmuramoyl-L-alanine -> ADP + H+ + Phosphate + UDP-N-acetylmuramoyl-L-alanyl-D-glutamate  (cytosol)
   Genes: WP_071472546.1

89. UDP-N-acetylmuramoyl-L-alanyl-D-glutamyl-meso-2,6-diaminopimelate synthetase, EC 6.3.2.13
   Meso-2,6-Diaminoheptanedioate + ATP + UDP-N-acetylmuramoyl-L-alanyl-D-glutamate -> ADP + H+ + Phosphate + UDP-N-acetylmuramoyl-L-alanyl-D-gamma-glutamyl-meso-2,6-diaminopimelate  (cytosol)
   Genes: WP_083399060.1

90. UDP-N-acetylmuramoyl-L-alanyl-D-glutamyl-meso-2,6-diaminopimeloyl-D-alanyl-D-alanine synthetase, EC 6.3.2.10
   D-Alanyl-D-alanine + ATP + UDP-N-acetylmuramoyl-L-alanyl-D-gamma-glutamyl-meso-2,6-diaminopimelate -> ADP + H+ + Phosphate + UDP-N-acetylmuramoyl-L-alanyl-D-glutamyl-meso-2,6-diaminopimeloyl-D-alanyl-D-alanine  (cytosol)
   Genes: WP_071472544.1

91. Phospho-N-acetylmuramoyl-pentapeptide-transferase (meso-2,6-diaminopimelate), EC 2.7.8.13
   Undecaprenyl phosphate + UDP-N-acetylmuramoyl-L-alanyl-D-glutamyl-meso-2,6-diaminopimeloyl-D-alanyl-D-alanine -> Undecaprenyl-diphospho-N-acetylmuramoyl-L-alanyl-D-glutamyl-meso-2,6-diaminopimeloyl-D-alanyl-D-alanine + UMP  (cytosol)
   Genes: WP_071472545.1

92. UDP-N-acetylglucosamine-N-acetylmuramyl-(pentapeptide)pyrophosphoryl-undecaprenol N-acetylglucosamine transferase, EC 2.4.1.227
   UDP-N-acetyl-D-glucosamine + Undecaprenyl-diphospho-N-acetylmuramoyl-L-alanyl-D-glutamyl-meso-2,6-diaminopimeloyl-D-alanyl-D-alanine -> H+ + Undecaprenyl-diphospho-N-acetylmuramoyl-(N-acetylglucosamine)-L-ala-D-glu-meso-2,6-diaminopimeloyl-D-ala-D-ala + UDP  (cytosol)
   Genes: WP_071472548.1

93. Alpha-D-glucose cytidylyltransferase, EC 2.7.7.33
   CTP + D-Glucose 1-phosphate + H+ <-> Diphosphate + CDP-glucose  (cytosol)

94. CDP glucose 4 6 dehydratase, EC 4.2.1.45
   CDP-glucose -> H2O + CDP-4-dehydro-6-deoxy-D-glucose  (cytosol)

95. CDP 4 dehydro 6 deoxyglucose reductase
   H+ + NADH + CDP-4-dehydro-6-deoxy-D-glucose -> H2O + NAD+ + CDP-4-dehydro-3-6-dideoxy-D-glucose  (cytosol)

96. CDP abequose synthase
   H+ + NADH + CDP-4-dehydro-3-6-dideoxy-D-glucose -> NAD+ + CDP-abequose  (cytosol)

97. Abequosyl transferase
   CDP-abequose + Undecaprenyl diphosphate galactose-rhamnose-mannose -> CDP + H+ + Undecaprenyl diphosphate galactose-rhamnose-mannose-abequose  (cytosol)

98. O-antigen Acetyl-Transferase
   Acetyl-CoA + Undecaprenyl diphosphate galactose-rhamnose-mannose-abequose -> CoA + Undecaprenyl diphosphate galactose-rhamnose-mannose-abequose-acetyl  (cytosol)

99. Glucose-1-phosphate thymidylyltransferase, EC 2.7.7.24
   DTTP + D-Glucose 1-phosphate + H+ -> DTDPglucose + Diphosphate  (cytosol)
   Genes: WP_071471918.1

100. DTDPglucose 4,6-dehydratase, EC 4.2.1.46
   DTDPglucose -> DTDP-4-dehydro-6-deoxy-D-glucose + H2O  (cytosol)
   Genes: WP_071473145.1 or WP_071473148.1

101. DTDP-4-dehydrorhamnose 3,5-epimerase, EC 5.1.3.13
   DTDP-4-dehydro-6-deoxy-D-glucose -> DTDP-4-dehydro-6-deoxy-L-mannose  (cytosol)
   Genes: WP_071473150.1

102. DTDP-4-dehydrorhamnose reductase, EC 1.1.1.133
   DTDP-4-dehydro-6-deoxy-L-mannose + H+ + NADPH -> DTDP-L-rhamnose + NADP+  (cytosol)
   Genes: WP_071473149.1

103. Rhamnosyl transferase
   DTDP-L-rhamnose + Undecaprenyl diphosphate galactose -> DTDP + H+ + Undecaprenyl diphosphate galactose-rhamnose  (cytosol)

104. Mannosyl transferase
   GDP-D-mannose + Undecaprenyl diphosphate galactose-rhamnose -> GDP + H+ + Undecaprenyl diphosphate galactose-rhamnose-mannose  (cytosol)

105. UTP-glucose-1-phosphate uridylyltransferase (irreversible), EC 2.7.7.9
   D-Glucose 1-phosphate + H+ + UTP -> Diphosphate + UDPglucose  (cytosol)
   Genes: WP_071473485.1

106. UDPglucose 6-dehydrogenase, EC 1.1.1.22
   H2O + 2 NAD+ + UDPglucose -> 3 H+ + 2 NADH + UDP-D-glucuronate  (cytosol)
   Genes: WP_071471749.1 or WP_071471919.1

107. Glutamine-fructose-6-phosphate transaminase, EC 2.6.1.16
   D-Fructose 6-phosphate + L-Glutamine -> D-Glucosamine 6-phosphate + L-Glutamate  (cytosol)
   Genes: WP_071471466.1 or WP_071472165.1

108. Phosphoglucosamine mutase, EC 5.4.2.10
   D-Glucosamine 1-phosphate <-> D-Glucosamine 6-phosphate  (cytosol)
   Genes: WP_071471684.1 or WP_071473393.1

109. Glutamate racemase, EC 5.1.1.3
   D-Glutamate <-> L-Glutamate  (cytosol)
   Genes: WP_071472699.1

110. Mannose-1-phosphate guanylyltransferase (GDP), EC 2.7.7.22
   GDP + H+ + D-Mannose 1-phosphate -> GDP-D-mannose + Phosphate  (cytosol)
   Genes: WP_071473820.1

111. Murein D,D-carboxypeptidase (murein5px4p) (periplasm), EC 3.4.16.4
   H2O + Two disacharide linked murein units, pentapeptide crosslinked tetrapeptide (A2pm->D-ala) (middle of chain) -> D-Alanine + Two disacharide linked murein units, tetrapeptide corsslinked tetrapeptide (A2pm->D-ala) (middle of chain)  (extracellular space)
   Genes: WP_071472514.1

112. Murein D,D-carboxypeptidase (murein5px4px4p) (periplasm), EC 3.4.16.4
   H2O + Three disacharide linked murein units (pentapeptide crosslinked tetrapeptide (A2pm->D-ala) tetrapeptide corsslinked tetrapeptide (A2pm->D-ala)) (middle of chain) -> D-Alanine + Three disacharide linked murein units (tetrapeptide crosslinked tetrapeptide (A2pm->D-ala) & tetrapeptide corsslinked tetrapeptide (A2pm->D-ala)) (middle of chain)  (extracellular space)
   Genes: WP_071472514.1

113. Murein D,D-carboxypeptidase (murein5p5p) (periplasm), EC 3.4.16.4
   H2O + Two linked disacharide pentapeptide murein units (uncrosslinked, middle of chain) -> D-Alanine + Two linked disacharide pentapeptide and tetrapeptide murein units (uncrosslinked, middle of chain)  (extracellular space)
   Genes: WP_071472514.1

114. Murein D,D-carboxypeptidase (murein5p4p) (periplasm), EC 3.4.16.4
   H2O + Two linked disacharide pentapeptide and tetrapeptide murein units (uncrosslinked, middle of chain) -> D-Alanine + Two linked disacharide tetrapeptide murein units (uncrosslinked, middle of chain)  (extracellular space)
   Genes: WP_071472514.1

115. Murein D,D-carboxypeptidase (murein5p3p) (periplasm), EC 3.4.16.4
   H2O + Two linked disacharide pentapeptide and tripeptide murein units (uncrosslinked, middle of chain) -> D-Alanine + Two linked disacharide tetrapeptide and tripeptide murein units (uncrosslinked, middle of chain)  (extracellular space)
   Genes: WP_071472514.1

116. Myo-inositol 1-phosphatase, EC 3.1.3.25
   H2O + 1D-myo-Inositol 1-phosphate -> Myo-Inositol + Phosphate  (cytosol)
   Genes: WP_071473407.1

117. Phospholipase A (phosphatidylglycerol)
   H2O + 0.02 Phosphatidylglycerol (Ecoli) -> H+ + 0.36 Hexadecanoate (n-C16:0) + 0.07 Hexadecenoate (n-C16:1) + 0.5 Octadecenoate (n-C18:1) + 0.02 Tetradecanoate (n-C14:0) + 0.05 Tetradecenoate (n-C14:1) + 0.02 Acyl-glycerophosphoglycerol (E.coli)  (cytosol)

118. Lysophospholipase L (acyl-glycerophosphoglycerol)
   H2O + 0.02 Acyl-glycerophosphoglycerol (E.coli) -> Glycerophosphoglycerol + H+ + 0.36 Hexadecanoate (n-C16:0) + 0.07 Hexadecenoate (n-C16:1) + 0.5 Octadecenoate (n-C18:1) + 0.02 Tetradecanoate (n-C14:0) + 0.05 Tetradecenoate (n-C14:1)  (cytosol)
   Genes: WP_071472306.1

119. Phosphlipase A (phosphatidylethanolamine)
   H2O + 0.02 Phosphatidylethanolamine (ecoli) -> H+ + 0.36 Hexadecanoate (n-C16:0) + 0.07 Hexadecenoate (n-C16:1) + 0.5 Octadecenoate (n-C18:1) + 0.02 Tetradecanoate (n-C14:0) + 0.05 Tetradecenoate (n-C14:1) + 0.02 Acyl-glycerophosphoethanolamine (E.coli)  (cytosol)

120. Lysophospholipase L (acyl-glycerophosphoethanolamine)
   H2O + 0.02 Acyl-glycerophosphoethanolamine (E.coli) -> Sn-Glycero-3-phosphoethanolamine + H+ + 0.36 Hexadecanoate (n-C16:0) + 0.07 Hexadecenoate (n-C16:1) + 0.5 Octadecenoate (n-C18:1) + 0.02 Tetradecanoate (n-C14:0) + 0.05 Tetradecenoate (n-C14:1)  (cytosol)
   Genes: WP_071472306.1

121. Undecaprenyl-diphosphatase
   H2O + Undecaprenyl diphosphate -> H+ + Phosphate + Undecaprenyl phosphate  (cytosol)
   Genes: WP_071471742.1 or WP_071474164.1

122. Undecaprenol-phosphate galactosephosphotransferase
   2 H+ + Undecaprenyl phosphate + UDPgalactose -> UMP + Undecaprenyl diphosphate galactose  (cytosol)

123. Undecaprenyl phosphate 4-amino-4-deoxy L-arabinose synthase
   Undecaprenyl phosphate + Uridine 5''-diphospho-{beta}-4-deoxy-4-amino-L-arabinose -> Undecaprenyl phosphate-4-amino-4-deoxy-L-arabinose + UDP  (cytosol)